One subsystem of EMBL GEMs Desulfonatronovibrio magnus AHT22, a genome-scale metabolic model of Desulfonatronovibrio magnus AHT22: 6 reactions and 5 genes.
The model file names no subsystems; reactions are grouped by the subsystem or pathway that their identifiers have in BiGG, VMH, KEGG or MetaCyc, so a group may be only a fragment of its pathway.

reaction | equation | compartment | EC | gene rule | PMID
Imidazole glycerol 3 phosphate synthase | L-Glutamine + 5-[(5-phospho-1-deoxyribulos-1-ylamino)methylideneamino]-1-(5-phosphoribosyl)imidazole-4-carboxamide => 5-Amino-1-(5-Phospho-D-ribosyl)imidazole-4-carboxamide + D-erythro-1-(Imidazol-4-yl)glycerol 3-phosphate + L-Glutamate + 2 H+ | cytosol | 2.4.2.-, 4.1.3.-, 4.3.2. | WP_045212073.1 | -
Imidazoleglycerol phosphate dehydratase | D-erythro-1-(Imidazol-4-yl)glycerol 3-phosphate + H+ => H2O + 3-(Imidazol-4-yl)-2-oxopropyl phosphate | cytosol | 4.2.1.19 | WP_045214635.1 | -
Histidinol phosphate transaminase | L-Glutamate + 3-(Imidazol-4-yl)-2-oxopropyl phosphate => 2-Oxoglutarate + H+ + L-Histidinol phosphate | cytosol | 2.6.1.9 | WP_045210888.1 or WP_045212075.1 | -
5 deoxyribos 5 ylhomocysteinase | H2O + S-Ribosyl-L-homocysteine => L-Homocysteine + D-Ribose | cytosol | 4.4.1.21 | - | -
L methionine R oxide reductase  trdrd | Reduced thioredoxin + L methionine R oxide => H2O + L-Methionine + Oxidized thioredoxin | cytosol | - | WP_045211648.1 | -
L methionine R oxide  H2O2 | Hydrogen peroxide + L-Methionine => H2O + L methionine R oxide | cytosol | - | WP_045211648.1 | -

Subsystem: Amino acids and related molecules